Other types of O-glycan biosynthesis - Strongylocentrotus purpuratus (purple sea urchin)
KEGG pathway spu00514
Organism: Strongylocentrotus purpuratus (purple sea urchin) (Eukaryotes > Animals > other Deuterostomes > Echinoderms)
The steps and any description are KEGG's general ones. This genome's genes are matched to them by orthology.
Class: Metabolism > Glycan biosynthesis and metabolism

O-linked glycosylation is the attachment of monosaccharides to the hydroxyl groups of amino acids, mostly serine and threonine, and is found in eukaryotes, archaea and bacteria. O-glycans exhibit diverse types of modifications where the innermost monosaccharide is N-acetylgalactosamine (map00512), mannose in mammals (map00515), and others (this map) including N-acetylglucosamine, fucose, glucose, galactose, mannose in yeast and arabinose in plants.

[Reactions]
  UDP-alpha-D-galactose + Procollagen 5-hydroxy-L-lysine <=> UDP + 5-(D-Galactosyloxy)-L-lysine-procollagen (R03380, EC 2.4.1.50). Catalysed by collagen beta-1,O-galactosyltransferase: 577713.
  UDP-N-acetyl-D-galactosamine + [Protein]-L-serine <=> UDP + Tn antigen (R05907, EC 2.4.1.41). Catalysed by polypeptide N-acetylgalactosaminyltransferase: 100888695, 100889099, 100889720, 100891244, 115918775, 115920316, 115926788, 115926795, 574835, galnt11 (575483), 575722, 575949, galnt2 (579469), 579791, 580824, 582944, 582966, 586004, 589066, 755000, 764247.
  UDP-D-galactose + Tn antigen <=> UDP + Thomsen-Friedenreich antigen (R05908, EC 2.4.1.122). Catalysed by glycoprotein-N-acetylgalactosamine 3-beta-galactosyltransferase: 100888543, 100893052, 115918789, 115919818, 115926065, 115929444, 581429, 593610, 755815.
  Dolichyl phosphate D-mannose + [Protein]-L-serine <=> Dolichyl phosphate + G13027 (R07620, EC 2.4.1.109). Catalysed by dolichyl-phosphate-mannose-protein mannosyltransferase: pomt2 (580971), pomt1 (588991).
  UDP-D-xylose + G13051 <=> UDP + G03532 (R09290, EC 2.4.2.42). Catalysed by UDP-D-xylose:beta-D-glucoside alpha-1,3-D-xylosyltransferase: 115927446, 584932.
  GDP-L-fucose + [Protein]-L-serine <=> GDP + G13052 (R09295, EC 2.4.1.221). Catalysed by peptide-O-fucosyltransferase: pofut2 (578163), 585387, 585400, pofut1 (589493), 763780.
  UDP-N-acetyl-D-glucosamine + G13052 <=> UDP + G13053 (R09296, EC 2.4.1.222). Catalysed by fringe: 578181.
  CMP-N-acetylneuraminate + G13054 <=> CMP + G05914 (R09297, EC 2.4.3.6). Catalysed by N-acetyllactosaminide alpha-2,3-sialyltransferase (sialyltransferase 6): 754196.
  UDP-N-acetyl-D-glucosamine + [Protein]-L-serine <=> UDP + G12573 (R09304, EC 2.4.1.255). Catalysed by protein O-GlcNAc transferase: ogt (579289); EGF domain-specific O-GlcNAc transferase: eogt (100890388).
  UDP-D-glucose + [Protein]-L-serine <=> UDP + G13051 (R09315, EC 2.4.1.376). Catalysed by EGF-domain serine glucosyl/xylosyltransferase: poglut1 (577218).
  UDP-D-glucose + G13052 <=> UDP + G10981 (R09316, EC 2.4.1.-). Catalysed by UDP-glucose:O-linked fucose beta-1,3-glucosyltransferase: b3glct (575710).
  UDP-D-xylose + G03532 <=> UDP + G10913 (R12637, EC 2.4.2.62). Catalysed by xylosyl alpha-1,3-xylosyltransferase: 115918677, 115918680, 575308, 575517.
